Organism: Musa acuminata
Source: MapMan bin assignment (PLAZA 5.0)

Acyl carrier protein (6):
Ma01_g04850, Ma02_g00710, Ma02_g15520, Ma08_g22780, Ma09_g16300, Ma10_g00770

Phosphopantetheinyl transferase (1):
Ma04_g12610

Malonyl-CoA synthetase (1):
Ma02_g11080

Malonyl-CoA:ACP transacylase (1):
Ma09_g04530

Hydroxyacyl-ACP dehydratase (1):
Ma04_g04900

Enoyl-ACP reductase (1):
Ma08_g16000

MapMan bin: Lipid metabolism > fatty acid biosynthesis > mitochondrial fatty acid synthase (mtFAS) system
Identifier: 5.1.5
Parent bin: Lipid metabolism > fatty acid biosynthesis
Child terms with annotated genes: Lipid metabolism > fatty acid biosynthesis > mitochondrial fatty acid synthase (mtFAS) system > acyl carrier protein (mtACP) (6); Lipid metabolism > fatty acid biosynthesis > mitochondrial fatty acid synthase (mtFAS) system > phosphopantetheinyl transferase (mtPPT) (1); Lipid metabolism > fatty acid biosynthesis > mitochondrial fatty acid synthase (mtFAS) system > malonyl-CoA synthetase (mtMCS) (1); Lipid metabolism > fatty acid biosynthesis > mitochondrial fatty acid synthase (mtFAS) system > malonyl-CoA:ACP transacylase (MCAT) (1); Lipid metabolism > fatty acid biosynthesis > mitochondrial fatty acid synthase (mtFAS) system > hydroxyacyl-ACP dehydratase (mtHD) (1); Lipid metabolism > fatty acid biosynthesis > mitochondrial fatty acid synthase (mtFAS) system > enoyl-ACP reductase (mtER) (1)
